A KEGG organism pathway
Organism: Steroidobacter denitrificans (Prokaryotes > Bacteria > other Gammaproteobacteria > Steroidobacter)
The steps and any description are KEGG's general ones. This genome's genes are matched to them by orthology.

Reactions:
- trans-Cinnamate => cis-3-(3-Carboxyethenyl)-3,5-cyclohexadiene-1,2-diol. trans-Cinnamate + Oxygen + NADH + H+ <=> cis-3-(3-Carboxyethenyl)-3,5-cyclohexadiene-1,2-diol + NAD+ (R06783, EC 1.14.12.19). Catalysed by 3-phenylpropionate/trans-cinnamate dioxygenase ferredoxin component: ACG33_11010.
- 2-(1,2-Epoxy-1,2-dihydrophenyl)acetyl-CoA <=> 2-Oxepin-2(3H)-ylideneacetyl-CoA (R09837, EC 5.3.3.18). Catalysed by 2-(1,2-epoxy-1,2-dihydrophenyl)acetyl-CoA isomerase: ACG33_03910, ACG33_12575.
- 3-Oxo-5,6-dehydrosuberyl-CoA => 5-Carboxy-2-pentenoyl-CoA. 3-Oxo-5,6-dehydrosuberyl-CoA + CoA <=> 5-Carboxy-2-pentenoyl-CoA + Acetyl-CoA (R09839, EC 2.3.1.223). Catalysed by 2-(1,2-epoxy-1,2-dihydrophenyl)acetyl-CoA isomerase: ACG33_03910, ACG33_12575.
- Phenylpropanoate => cis-3-(Carboxy-ethyl)-3,5-cyclo-hexadiene-1,2-diol. Phenylpropanoate + Oxygen + NADH + H+ <=> cis-3-(Carboxy-ethyl)-3,5-cyclo-hexadiene-1,2-diol + NAD+ (R06782, EC 1.14.12.19). Catalysed by 3-phenylpropionate/trans-cinnamate dioxygenase ferredoxin component: ACG33_11010.
- Phenylpyruvate <=> L-Phenylalanine. L-Phenylalanine + 2-Oxoglutarate <=> Phenylpyruvate + L-Glutamate (R00694, EC 2.6.1.1, 2.6.1.9). Catalysed by aspartate aminotransferase: ACG33_07200; histidinol-phosphate aminotransferase: ACG33_07100, ACG33_07640.
- D-Phenylalanine => Phenylpyruvate. D-Phenylalanine + H2O + Quinone <=> Phenylpyruvate + Ammonia + Hydroquinone (R01374, EC 1.4.5.1). Catalysed by D-amino-acid dehydrogenase: ACG33_12580.

This pathway is Phenylalanine metabolism - Steroidobacter denitrificans.
KEGG pathway sdf00360
Class: Metabolism > Amino acid metabolism
